N-acetylmuramate degradation in Granulicella pectinivorans

Class: Amino-sugar metabolism. Proteins placed by automatic annotation (unreviewed entries).

Member: N-acetylmuramic acid 6-phosphate etherase (EC 4.2.1.126). Genes: murQ (SAMN05421771_1135, A0A1I6LRG0), murQ (SAMN05421771_1780, A0A1I6M3Q4)
  N-acetyl-D-muramate 6-phosphate + H2O = N-acetyl-D-glucosamine 6-phosphate + (R)-lactate [RHEA:26410]
